MapMan bin: Carbohydrate metabolism > starch metabolism > degradation > hydrolysis and phosphorolysis > starch-debranching activities > isoamylase (ISA3)
Species: Oryza sativa Kitaake
Database: MapMan bin assignment (PLAZA 5.0)
Identifier: 3.2.3.3.2.1
Parent bin: Carbohydrate metabolism > starch metabolism > degradation > hydrolysis and phosphorolysis > starch-debranching activities

Genes assigned to this bin (1):
- OsKitaake09g133000
